Organism: Gracilimonas mengyeensis. Proteins placed by automatic annotation (unreviewed entries).

Sub-pathway: XMP from IMP
Step 1 of 1: IMP dehydrogenase (EC 1.1.1.205). Genes: guaB (SAMN06265219_10116, A0A521AB79)
  IMP + NAD(+) + H2O = XMP + NADH + H(+) [RHEA:11708]

Pathway: XMP biosynthesis via de novo pathway (purine metabolism) in Gracilimonas mengyeensis.
